L-homocysteine biosynthesis in Natronoglycomyces albus

Class: Amino-acid biosynthesis. Proteins placed by automatic annotation (unreviewed entries).

Sub-pathway: L-homocysteine from S-adenosyl-L-homocysteine
Step 1 of 1: adenosylhomocysteinase (EC 3.13.2.1). Genes: ahcY (JQS30_02910, A0A895XQU4)
  S-adenosyl-L-homocysteine + H2O = L-homocysteine + adenosine [RHEA:21708]
